Organism: Utricularia gibba
Source: MapMan bin assignment (PLAZA 5.0)

Lipoate synthase (1):
unitig_749.g13951

Lipoyltransferase (3):
unitig_26.g10028, unitig_52.g16826, unitig_52.g17159

MapMan bin: Coenzyme metabolism > lipoic acid biosynthesis
Identifier: 7.15
Parent bin: Coenzyme metabolism
Child terms with annotated genes: Coenzyme metabolism > lipoic acid biosynthesis > lipoate synthase (1); Coenzyme metabolism > lipoic acid biosynthesis > lipoyltransferase (3)
